# Fatty acid biosynthesis - Kluyveromyces lactis
KEGG pathway kla00061
Organism: Kluyveromyces lactis (Eukaryotes > Fungi > Ascomycetes > Saccharomycetes)
Genes are placed on KEGG's reference pathway by orthology. The organism may not use every step.
Class: Metabolism > Lipid metabolism

## Fatty acid biosynthesis, elongation (module M00083, complete in this genome)
1) Acetyl-[acyl-carrier protein] + Malonyl-[acyl-carrier protein] => Acetoacetyl-[acp]. Acetyl-[acyl-carrier protein] + Malonyl-[acyl-carrier protein] <=> Acetoacetyl-[acp] + CO2 + Acyl-carrier protein (R04355, EC 2.3.1.179, 2.3.1.86). Catalysed by fatty acid synthase subunit alpha, fungi type: KLLA0_C15983g; 3-oxoacyl-[acyl-carrier-protein] synthase II: KLLA0_C08239g.
2) Acetoacetyl-[acp] <=> (3R)-3-Hydroxybutanoyl-[acyl-carrier protein]. (3R)-3-Hydroxybutanoyl-[acyl-carrier protein] + NADP+ <=> Acetoacetyl-[acp] + NADPH + H+ (R04533, EC 1.1.1.100, 2.3.1.86). Catalysed by 3-oxoacyl-[acyl-carrier protein] reductase: KLLA0_C12694g; fatty acid synthase subunit alpha, fungi type: KLLA0_C15983g.
3) (3R)-3-Hydroxybutanoyl-[acyl-carrier protein] <=> But-2-enoyl-[acyl-carrier protein]. (3R)-3-Hydroxybutanoyl-[acyl-carrier protein] <=> But-2-enoyl-[acyl-carrier protein] + H2O (R04428, EC 2.3.1.86, 4.2.1.-). Catalysed by fatty acid synthase subunit beta, fungi type: KLLA0_B02717g; 3-hydroxyacyl-thioester dehydratase, fungi type: KLLA0_E12651g.
4) But-2-enoyl-[acyl-carrier protein] <=> Butyryl-[acp]. Butyryl-[acp] + NADP+ <=> But-2-enoyl-[acyl-carrier protein] + NADPH + H+ (R04430, EC 2.3.1.86, 1.3.1.-). Catalysed by fatty acid synthase subunit beta, fungi type: KLLA0_B02717g; mitochondrial enoyl-[acyl-carrier protein] reductase / trans-2-enoyl-CoA reductase: KLLA0_F24552g.
5) Butyryl-[acp] + Malonyl-[acyl-carrier protein] => 3-Oxohexanoyl-[acp]. Butyryl-[acp] + Malonyl-[acyl-carrier protein] <=> 3-Oxohexanoyl-[acp] + CO2 + Acyl-carrier protein (R04952, EC 2.3.1.179, 2.3.1.86). Catalysed by fatty acid synthase subunit alpha, fungi type: KLLA0_C15983g; 3-oxoacyl-[acyl-carrier-protein] synthase II: KLLA0_C08239g.
6) 3-Oxohexanoyl-[acp] <=> (3R)-3-Hydroxyhexanoyl-[acyl-carrier protein]. (3R)-3-Hydroxyhexanoyl-[acyl-carrier protein] + NADP+ <=> 3-Oxohexanoyl-[acp] + NADPH + H+ (R04953, EC 1.1.1.100, 2.3.1.86). Catalysed by 3-oxoacyl-[acyl-carrier protein] reductase: KLLA0_C12694g; fatty acid synthase subunit alpha, fungi type: KLLA0_C15983g.
7) (3R)-3-Hydroxyhexanoyl-[acyl-carrier protein] <=> trans-Hex-2-enoyl-[acp]. (3R)-3-Hydroxyhexanoyl-[acyl-carrier protein] <=> trans-Hex-2-enoyl-[acp] + H2O (R04954, EC 2.3.1.86, 4.2.1.-). Catalysed by fatty acid synthase subunit beta, fungi type: KLLA0_B02717g; 3-hydroxyacyl-thioester dehydratase, fungi type: KLLA0_E12651g.
8) trans-Hex-2-enoyl-[acp] <=> Hexanoyl-[acp]. Hexanoyl-[acp] + NADP+ <=> trans-Hex-2-enoyl-[acp] + NADPH + H+ (R04956, EC 2.3.1.86, 1.3.1.-). Catalysed by fatty acid synthase subunit beta, fungi type: KLLA0_B02717g; mitochondrial enoyl-[acyl-carrier protein] reductase / trans-2-enoyl-CoA reductase: KLLA0_F24552g.
9) Hexanoyl-[acp] + Malonyl-[acyl-carrier protein] => 3-Oxooctanoyl-[acp]. Hexanoyl-[acp] + Malonyl-[acyl-carrier protein] <=> 3-Oxooctanoyl-[acp] + CO2 + Acyl-carrier protein (R04957, EC 2.3.1.179, 2.3.1.86). Catalysed by fatty acid synthase subunit alpha, fungi type: KLLA0_C15983g; 3-oxoacyl-[acyl-carrier-protein] synthase II: KLLA0_C08239g.
10) 3-Oxooctanoyl-[acp] <=> (3R)-3-Hydroxyoctanoyl-[acyl-carrier protein]. (3R)-3-Hydroxyoctanoyl-[acyl-carrier protein] + NADP+ <=> 3-Oxooctanoyl-[acp] + NADPH + H+ (R04536, EC 1.1.1.100, 2.3.1.86). Catalysed by 3-oxoacyl-[acyl-carrier protein] reductase: KLLA0_C12694g; fatty acid synthase subunit alpha, fungi type: KLLA0_C15983g.
11) (3R)-3-Hydroxyoctanoyl-[acyl-carrier protein] <=> trans-Oct-2-enoyl-[acp]. (3R)-3-Hydroxyoctanoyl-[acyl-carrier protein] <=> trans-Oct-2-enoyl-[acp] + H2O (R04537, EC 2.3.1.86, 4.2.1.-). Catalysed by fatty acid synthase subunit beta, fungi type: KLLA0_B02717g; 3-hydroxyacyl-thioester dehydratase, fungi type: KLLA0_E12651g.
12) trans-Oct-2-enoyl-[acp] <=> Octanoyl-[acp]. Octanoyl-[acp] + NADP+ <=> trans-Oct-2-enoyl-[acp] + NADPH + H+ (R04959, EC 2.3.1.86, 1.3.1.-). Catalysed by fatty acid synthase subunit beta, fungi type: KLLA0_B02717g; mitochondrial enoyl-[acyl-carrier protein] reductase / trans-2-enoyl-CoA reductase: KLLA0_F24552g.
13) Octanoyl-[acp] + Malonyl-[acyl-carrier protein] => 3-Oxodecanoyl-[acp]. Octanoyl-[acp] + Malonyl-[acyl-carrier protein] <=> 3-Oxodecanoyl-[acp] + CO2 + Acyl-carrier protein (R04960, EC 2.3.1.179, 2.3.1.86). Catalysed by fatty acid synthase subunit alpha, fungi type: KLLA0_C15983g; 3-oxoacyl-[acyl-carrier-protein] synthase II: KLLA0_C08239g.
14) 3-Oxodecanoyl-[acp] <=> (3R)-3-Hydroxydecanoyl-[acyl-carrier protein]. (3R)-3-Hydroxydecanoyl-[acyl-carrier protein] + NADP+ <=> 3-Oxodecanoyl-[acp] + NADPH (R04534, EC 1.1.1.100, 2.3.1.86). Catalysed by 3-oxoacyl-[acyl-carrier protein] reductase: KLLA0_C12694g; fatty acid synthase subunit alpha, fungi type: KLLA0_C15983g.
15) (3R)-3-Hydroxydecanoyl-[acyl-carrier protein] <=> trans-Dec-2-enoyl-[acp]. (3R)-3-Hydroxydecanoyl-[acyl-carrier protein] <=> trans-Dec-2-enoyl-[acp] + H2O (R04535, EC 2.3.1.86, 4.2.1.-). Catalysed by fatty acid synthase subunit beta, fungi type: KLLA0_B02717g; 3-hydroxyacyl-thioester dehydratase, fungi type: KLLA0_E12651g.
16) trans-Dec-2-enoyl-[acp] <=> Decanoyl-[acp]. Decanoyl-[acp] + NADP+ <=> trans-Dec-2-enoyl-[acp] + NADPH + H+ (R04962, EC 2.3.1.86, 1.3.1.-). Catalysed by fatty acid synthase subunit beta, fungi type: KLLA0_B02717g; mitochondrial enoyl-[acyl-carrier protein] reductase / trans-2-enoyl-CoA reductase: KLLA0_F24552g.
17) Decanoyl-[acp] + Malonyl-[acyl-carrier protein] => 3-Oxododecanoyl-[acp]. Decanoyl-[acp] + Malonyl-[acyl-carrier protein] <=> 3-Oxododecanoyl-[acp] + CO2 + Acyl-carrier protein (R04963, EC 2.3.1.179, 2.3.1.86). Catalysed by fatty acid synthase subunit alpha, fungi type: KLLA0_C15983g; 3-oxoacyl-[acyl-carrier-protein] synthase II: KLLA0_C08239g.
18) 3-Oxododecanoyl-[acp] <=> (3R)-3-Hydroxydodecanoyl-[acyl-carrier protein]. (3R)-3-Hydroxydodecanoyl-[acyl-carrier protein] + NADP+ <=> 3-Oxododecanoyl-[acp] + NADPH + H+ (R04964, EC 1.1.1.100, 2.3.1.86). Catalysed by 3-oxoacyl-[acyl-carrier protein] reductase: KLLA0_C12694g; fatty acid synthase subunit alpha, fungi type: KLLA0_C15983g.
19) (3R)-3-Hydroxydodecanoyl-[acyl-carrier protein] <=> trans-Dodec-2-enoyl-[acp]. (3R)-3-Hydroxydodecanoyl-[acyl-carrier protein] <=> trans-Dodec-2-enoyl-[acp] + H2O (R04965, EC 2.3.1.86, 4.2.1.-). Catalysed by fatty acid synthase subunit beta, fungi type: KLLA0_B02717g; 3-hydroxyacyl-thioester dehydratase, fungi type: KLLA0_E12651g.
20) trans-Dodec-2-enoyl-[acp] <=> Dodecanoyl-[acyl-carrier protein]. Dodecanoyl-[acyl-carrier protein] + NADP+ <=> trans-Dodec-2-enoyl-[acp] + NADPH + H+ (R04725, EC 2.3.1.86, 1.3.1.-). Catalysed by fatty acid synthase subunit beta, fungi type: KLLA0_B02717g; mitochondrial enoyl-[acyl-carrier protein] reductase / trans-2-enoyl-CoA reductase: KLLA0_F24552g.
21) Dodecanoyl-[acyl-carrier protein] + Malonyl-[acyl-carrier protein] => 3-Oxotetradecanoyl-[acp]. Dodecanoyl-[acyl-carrier protein] + Malonyl-[acyl-carrier protein] <=> 3-Oxotetradecanoyl-[acp] + CO2 + Acyl-carrier protein (R04726, EC 2.3.1.179, 2.3.1.86). Catalysed by fatty acid synthase subunit alpha, fungi type: KLLA0_C15983g; 3-oxoacyl-[acyl-carrier-protein] synthase II: KLLA0_C08239g.
22) 3-Oxotetradecanoyl-[acp] <=> (3R)-3-Hydroxytetradecanoyl-[acyl-carrier protein]. (3R)-3-Hydroxytetradecanoyl-[acyl-carrier protein] + NADP+ <=> 3-Oxotetradecanoyl-[acp] + NADPH + H+ (R04566, EC 1.1.1.100, 2.3.1.86). Catalysed by 3-oxoacyl-[acyl-carrier protein] reductase: KLLA0_C12694g; fatty acid synthase subunit alpha, fungi type: KLLA0_C15983g.
23) (3R)-3-Hydroxytetradecanoyl-[acyl-carrier protein] <=> trans-Tetradec-2-enoyl-[acp]. (3R)-3-Hydroxytetradecanoyl-[acyl-carrier protein] <=> trans-Tetradec-2-enoyl-[acp] + H2O (R04568, EC 2.3.1.86, 4.2.1.-). Catalysed by fatty acid synthase subunit beta, fungi type: KLLA0_B02717g; 3-hydroxyacyl-thioester dehydratase, fungi type: KLLA0_E12651g.
24) trans-Tetradec-2-enoyl-[acp] <=> Tetradecanoyl-[acp]. Tetradecanoyl-[acp] + NADP+ <=> trans-Tetradec-2-enoyl-[acp] + NADPH + H+ (R04967, EC 2.3.1.86, 1.3.1.-). Catalysed by fatty acid synthase subunit beta, fungi type: KLLA0_B02717g; mitochondrial enoyl-[acyl-carrier protein] reductase / trans-2-enoyl-CoA reductase: KLLA0_F24552g.
25) Tetradecanoyl-[acp] + Malonyl-[acyl-carrier protein] => 3-Oxohexadecanoyl-[acp]. Tetradecanoyl-[acp] + Malonyl-[acyl-carrier protein] <=> 3-Oxohexadecanoyl-[acp] + CO2 + Acyl-carrier protein (R04968, EC 2.3.1.179, 2.3.1.86). Catalysed by fatty acid synthase subunit alpha, fungi type: KLLA0_C15983g; 3-oxoacyl-[acyl-carrier-protein] synthase II: KLLA0_C08239g.
26) 3-Oxohexadecanoyl-[acp] <=> (3R)-3-Hydroxypalmitoyl-[acyl-carrier protein]. (3R)-3-Hydroxypalmitoyl-[acyl-carrier protein] + NADP+ <=> 3-Oxohexadecanoyl-[acp] + NADPH + H+ (R04543, EC 1.1.1.100, 2.3.1.86). Catalysed by 3-oxoacyl-[acyl-carrier protein] reductase: KLLA0_C12694g; fatty acid synthase subunit alpha, fungi type: KLLA0_C15983g.
27) (3R)-3-Hydroxypalmitoyl-[acyl-carrier protein] <=> trans-Hexadec-2-enoyl-[acp]. (3R)-3-Hydroxypalmitoyl-[acyl-carrier protein] <=> trans-Hexadec-2-enoyl-[acp] + H2O (R04544, EC 2.3.1.86, 4.2.1.-). Catalysed by fatty acid synthase subunit beta, fungi type: KLLA0_B02717g; 3-hydroxyacyl-thioester dehydratase, fungi type: KLLA0_E12651g.
28) trans-Hexadec-2-enoyl-[acp] <=> Hexadecanoyl-[acp]. Hexadecanoyl-[acp] + NADP+ <=> trans-Hexadec-2-enoyl-[acp] + NADPH + H+ (R04970, EC 2.3.1.86, 1.3.1.-). Catalysed by fatty acid synthase subunit beta, fungi type: KLLA0_B02717g; mitochondrial enoyl-[acyl-carrier protein] reductase / trans-2-enoyl-CoA reductase: KLLA0_F24552g.

## Fatty acid biosynthesis, initiation (module M00082, complete in this genome)
1) Acetyl-CoA <=> Malonyl-CoA. ATP + Acetyl-CoA + HCO3- <=> ADP + Orthophosphate + Malonyl-CoA (R00742, EC 6.4.1.2). Catalysed by acetyl-CoA carboxylase / biotin carboxylase 1: KLLA0_F06072g.
2) Malonyl-CoA => Malonyl-[acyl-carrier protein]. Malonyl-CoA + Acyl-carrier protein <=> CoA + Malonyl-[acyl-carrier protein] (R01626, EC 2.3.1.39, 2.3.1.86). Catalysed by [acyl-carrier-protein] S-malonyltransferase: KLLA0_D07051g; fatty acid synthase subunit beta, fungi type: KLLA0_B02717g.
3) From the substrate of step 1: Acetyl-CoA => Acetyl-[acyl-carrier protein]. Acetyl-CoA + Acyl-carrier protein <=> CoA + Acetyl-[acyl-carrier protein] (R01624, EC 2.3.1.86). Catalysed by fatty acid synthase subunit beta, fungi type: KLLA0_B02717g.
4) Acetyl-[acyl-carrier protein] + Malonyl-[acyl-carrier protein] => Acetoacetyl-[acp]. Reaction R04355 (KLLA0_C15983g, KLLA0_C08239g), as in step 1 of module M00083.

## Further reactions
- Hexadecanoic acid => Palmitoyl-CoA. ATP + Hexadecanoic acid + CoA <=> AMP + Palmitoyl-CoA + Diphosphate (R01280, EC 6.2.1.3). Catalysed by long-chain-fatty-acid---CoA ligase: KLLA0_B12936g, KLLA0_B11572g.
- Acyl-[acyl-carrier protein] + Malonyl-[acyl-carrier protein] => 3-Oxoacyl-[acyl-carrier protein]. Acyl-[acyl-carrier protein] + Malonyl-[acyl-carrier protein] <=> 3-Oxoacyl-[acyl-carrier protein] + CO2 + Acyl-carrier protein (R02768, EC 2.3.1.179). Catalysed by 3-oxoacyl-[acyl-carrier-protein] synthase II: KLLA0_C08239g.
- 3-Oxoacyl-[acyl-carrier protein] <=> (3R)-3-Hydroxyacyl-[acyl-carrier protein]. (3R)-3-Hydroxyacyl-[acyl-carrier protein] + NADP+ <=> 3-Oxoacyl-[acyl-carrier protein] + NADPH + H+ (R02767, EC 1.1.1.100). Catalysed by 3-oxoacyl-[acyl-carrier protein] reductase: KLLA0_C12694g.
- (3R)-3-Hydroxyacyl-[acyl-carrier protein] <=> trans-2,3-Dehydroacyl-[acyl-carrier protein]. (3R)-3-Hydroxyacyl-[acyl-carrier protein] <=> trans-2,3-Dehydroacyl-[acyl-carrier protein] + H2O (R10208, EC 4.2.1.-). Catalysed by 3-hydroxyacyl-thioester dehydratase, fungi type: KLLA0_E12651g.
- trans-2,3-Dehydroacyl-[acyl-carrier protein] <=> Acyl-[acyl-carrier protein]. Acyl-[acyl-carrier protein] + NADP+ <=> trans-2,3-Dehydroacyl-[acyl-carrier protein] + NADPH + H+ (R01404, EC 1.3.1.-). Catalysed by fatty acid synthase subunit beta, fungi type: KLLA0_B02717g; mitochondrial enoyl-[acyl-carrier protein] reductase / trans-2-enoyl-CoA reductase: KLLA0_F24552g.
- Hexadecanoyl-[acp] + Malonyl-[acyl-carrier protein] => 3-Oxostearoyl-[acp]. Hexadecanoyl-[acp] + Malonyl-[acyl-carrier protein] <=> 3-Oxostearoyl-[acp] + Acyl-carrier protein + CO2 (R07762, EC 2.3.1.179). Catalysed by 3-oxoacyl-[acyl-carrier-protein] synthase II: KLLA0_C08239g.
- 3-Oxostearoyl-[acp] <=> (3R)-3-Hydroxyoctadecanoyl-[acyl-carrier protein]. 3-Oxostearoyl-[acp] + NADPH + H+ <=> (3R)-3-Hydroxyoctadecanoyl-[acyl-carrier protein] + NADP+ (R07763, EC 1.1.1.100). Catalysed by 3-oxoacyl-[acyl-carrier protein] reductase: KLLA0_C12694g.
- Hexadecanoyl-[acp] => Palmitoyl-CoA. Hexadecanoyl-[acp] + CoA <=> Palmitoyl-CoA + Acyl-carrier protein (R10700, EC 2.3.1.86). Catalysed by fatty acid synthase subunit beta, fungi type: KLLA0_B02717g.
- Long-chain fatty acid => Long-chain acyl-CoA. ATP + Long-chain fatty acid + CoA <=> AMP + Diphosphate + Long-chain acyl-CoA (R00390, EC 6.2.1.3). Catalysed by long-chain-fatty-acid---CoA ligase: KLLA0_B12936g, KLLA0_B11572g.
- Malonyl-CoA + Acetyl-CoA => Long-chain acyl-CoA. Acetyl-CoA + n Malonyl-CoA + 2n NADPH + 4n H+ <=> Long-chain acyl-CoA + n CoA + n CO2 + 2n NADP+ + n H2O (R05190, EC 2.3.1.86). Catalysed by fatty acid synthase subunit alpha, fungi type: KLLA0_C15983g; fatty acid synthase subunit beta, fungi type: KLLA0_B02717g.

## Other genes on the map
- KLLA0_D02838g: uncharacterized protein [K03955]

## Modules complete in this genome
- beta-Oxidation, acyl-CoA synthesis (M00086)
- Fatty acid biosynthesis, initiation (M00082)
- Fatty acid biosynthesis, elongation (M00083)
- Fatty acid biosynthesis in mitochondria, fungi (M00874)
